Peptidoglycan recycling in Halomonas caseinilytica

Class: Cell wall biogenesis. Proteins placed by automatic annotation (unreviewed entries).

Member: anhydro-N-acetylmuramic acid kinase (EC 2.7.1.170). Genes: anmK (SAMN05192556_110109, A0A1M6ZDQ1)
  1,6-anhydro-N-acetyl-beta-muramate + ATP + H2O = N-acetyl-D-muramate 6-phosphate + ADP + H(+) [RHEA:24952]
Member: UDP-N-acetylmuramate L-alanyl-gamma-D-glutamyl-meso-2,6-diaminoheptanedioate ligase (EC 6.3.2.45). Genes: mpl (SAMN05192556_104220, A0A1M6UCH1)
  UDP-N-acetyl-alpha-D-muramate + L-alanyl-gamma-D-glutamyl-meso-2,6-diaminopimelate + ATP = UDP-N-acetyl-alpha-D-muramoyl-L-alanyl-gamma-D-glutamyl-meso-2,6-diaminopimelate + ADP + phosphate + H(+) [RHEA:29563]
Other members. Genes: nagZ (SAMN05192556_101738, A0A1M6PHD6)
